Cell cycle organisation > mitosis and meiosis > meiotic recombination > meiotic initiation > transcription factor (MMD1/DUET)
Aegilops tauschii, MapMan bin assignment (PLAZA 5.0)

Identifier: 13.3.5.1.3
Parent bin: Cell cycle organisation > mitosis and meiosis > meiotic recombination > meiotic initiation

Genes assigned to this bin (1):
- AET4Gv20102100
